Carbohydrate metabolism > nucleotide sugar biosynthesis
Solanum lycopersicum, MapMan bin assignment (PLAZA 5.0)

Identifier: 3.13
Parent bin: Carbohydrate metabolism
Child terms with annotated genes: Carbohydrate metabolism > nucleotide sugar biosynthesis > GDP-D-mannose biosynthesis (5); Carbohydrate metabolism > nucleotide sugar biosynthesis > GDP-L-fucose biosynthesis (4); Carbohydrate metabolism > nucleotide sugar biosynthesis > UDP-D-glucuronic acid biosynthesis (11); Carbohydrate metabolism > nucleotide sugar biosynthesis > UDP-D-galacturonic acid biosynthesis (11); Carbohydrate metabolism > nucleotide sugar biosynthesis > UDP-D-xylose biosynthesis (12); Carbohydrate metabolism > nucleotide sugar biosynthesis > nucleotide rhamnose biosynthesis (4); Carbohydrate metabolism > nucleotide sugar biosynthesis > UDP-L-arabinose biosynthesis (14); Carbohydrate metabolism > nucleotide sugar biosynthesis > UDP-D-glucose 4-epimerase (3); Carbohydrate metabolism > nucleotide sugar biosynthesis > UDP-N-acetylglucosamine biosynthesis (6)

Carbohydrate metabolism > nucleotide sugar biosynthesis > GDP-D-mannose biosynthesis (5):
- GMP (GDP-mannose pyrophosphorylase)
- LOC101248982 (mannose-1-phosphate guanylyltransferase 1)
- LOC101257102 (mannose-1-phosphate guanylyltransferase 1-like)
- LOC101258640 (uncharacterized LOC101258640)
- LOC101259608 (nudix hydrolase 9)

Carbohydrate metabolism > nucleotide sugar biosynthesis > GDP-L-fucose biosynthesis (4):
LOC101253202 LOC101255354 LOC101258193 LOC101266709

Carbohydrate metabolism > nucleotide sugar biosynthesis > UDP-D-glucuronic acid biosynthesis (11):
LOC101247010 LOC101254427 LOC101265809 MIOX LOC101261402 Solyc02g067080.4 Solyc11g006570.3 Solyc06g062430.3 LOC101260589 Solyc02g088690.4 LOC101259257

Carbohydrate metabolism > nucleotide sugar biosynthesis > UDP-D-galacturonic acid biosynthesis (11):
LOC101245594, LOC101250610, LOC101250671, LOC101251855, LOC101256973, LOC101257677, LOC101265133, LOC101266358, Solyc01g091200.4, Solyc09g031880.3, Solyc09g092330.3

Carbohydrate metabolism > nucleotide sugar biosynthesis > UDP-D-xylose biosynthesis (12):
- LOC101261233 (UDP-glucuronic acid decarboxylase 6-like)
- Solyc10g085920.3
- LOC101244155 (UDP-D-apiose/UDP-D-xylose synthase 2)
- LOC101263507 (UDP-glucuronic acid decarboxylase 6)
- Solyc09g005530.3
- Solyc09g005810.4
- LOC101258224 (UDP-glucuronic acid decarboxylase 5)
- LOC101247451 (UDP-D-apiose/UDP-D-xylose synthase 2)
- Solyc12g099480.2
- LOC101246662 (UDP-glucuronic acid decarboxylase 2)
- Solyc01g066700.4
- LOC101245851 (UDP-D-apiose/UDP-D-xylose synthase 2)

Carbohydrate metabolism > nucleotide sugar biosynthesis > nucleotide rhamnose biosynthesis (4):
- LOC101257808 (trifunctional UDP-glucose 4,6-dehydratase/UDP-4-keto-6-deoxy-D-glucose 3,5-epimerase/UDP-4-keto-L-rhamnose-reductase RHM3)
- LOC101249663 (trifunctional UDP-glucose 4,6-dehydratase/UDP-4-keto-6-deoxy-D-glucose 3,5-epimerase/UDP-4-keto-L-rhamnose-reductase RHM1)
- LOC101249670 (bifunctional dTDP-4-dehydrorhamnose 3,5-epimerase/dTDP-4-dehydrorhamnose reductase)
- LOC101248505 (trifunctional UDP-glucose 4,6-dehydratase/UDP-4-keto-6-deoxy-D-glucose 3,5-epimerase/UDP-4-keto-L-rhamnose-reductase RHM1)

Carbohydrate metabolism > nucleotide sugar biosynthesis > UDP-L-arabinose biosynthesis (14):
- LOC101244819 (UDP-arabinose 4-epimerase 1)
- LOC101245341 (L-arabinokinase-like)
- LOC101251942 (probable UDP-arabinopyranose mutase 1)
- LOC101252141 (UDP-arabinopyranose mutase 1-like)
- LOC101253371 (alpha-1,4-glucan-protein synthase [UDP-forming] 2)
- LOC101256102 (L-arabinokinase-like)
- LOC101257145 (probable UDP-arabinopyranose mutase 1)
- LOC101260112 (probable UDP-arabinopyranose mutase 1)
- LOC101267862 (UDP-arabinose 4-epimerase 1)
- LOC138337012 (probable UDP-arabinopyranose mutase 5)
- LOC543938 (UDP-glucose:protein transglucosylase-like protein SlUPTG1)
- Solyc03g114860.4
- Solyc07g043550.3
- Solyc12g006410.3

Carbohydrate metabolism > nucleotide sugar biosynthesis > UDP-D-glucose 4-epimerase (3):
LOC101248179, LOC101254509, LOC101266745

Carbohydrate metabolism > nucleotide sugar biosynthesis > UDP-N-acetylglucosamine biosynthesis (6):
- LOC101260254 (phosphoacetylglucosamine mutase)
- Solyc02g068530.4
- LOC101258487 (glutamine--fructose-6-phosphate aminotransferase [isomerizing] 1)
- Solyc09g009780.4
- LOC101249937 (uncharacterized LOC101249937)
- LOC101266574 (uncharacterized LOC101266574)
